Vesicle trafficking > post-Golgi trafficking > clathrin coated vesicle (CCV) machinery > TPLATE cargo co-adaptor complex > component TWD40
Glycine max, MapMan bin assignment (PLAZA 5.0)

Identifier: 22.3.1.7.4
Parent bin: Vesicle trafficking > post-Golgi trafficking > clathrin coated vesicle (CCV) machinery > TPLATE cargo co-adaptor complex

Genes assigned to this bin (5):
- LOC100786844 (uncharacterized LOC100786844)
- LOC100777567 (uncharacterized LOC100777567)
- LOC100787845 (uncharacterized LOC100787845)
- LOC100805443 (uncharacterized LOC100805443)
- LOC100804284 (uncharacterized LOC100804284)
